Organism: Posidoniimonas corsicana. Proteins placed by automatic annotation (unreviewed entries).

Sub-pathway: L-glutamate 5-semialdehyde from L-glutamate
Step 1 of 2: glutamate 5-kinase (EC 2.7.2.11). Genes: proB (KOR34_09460, A0A5C5VDL5)
  L-glutamate + ATP = L-glutamyl 5-phosphate + ADP [RHEA:14877]
Step 2 of 2: glutamate-5-semialdehyde dehydrogenase (EC 1.2.1.41). Genes: proA (KOR34_31550, A0A5C5VJQ3)
  L-glutamate 5-semialdehyde + phosphate + NADP(+) = L-glutamyl 5-phosphate + NADPH + H(+) [RHEA:19541]

Sub-pathway: L-proline from L-glutamate 5-semialdehyde
Step 1 of 1: pyrroline-5-carboxylate reductase (EC 1.5.1.2). Genes: proC (KOR34_38260, A0A5C5V7D3)
  L-proline + NADP(+) = (S)-1-pyrroline-5-carboxylate + NADPH + 2 H(+) [RHEA:14109]
  L-proline + NAD(+) = (S)-1-pyrroline-5-carboxylate + NADH + 2 H(+) [RHEA:14105]

Pathway: L-proline biosynthesis (amino-acid biosynthesis) in Posidoniimonas corsicana.
